Pathway: One carbon pool by folate - Francisella frigiditurris
KEGG pathway frc00670
Organism: Francisella frigiditurris (Prokaryotes > Bacteria > other Gammaproteobacteria > Francisella)
Genes are placed on KEGG's reference pathway by orthology. The organism may not use every step.
Class: Metabolism > Metabolism of cofactors and vitamins

Cysteine biosynthesis, homocysteine + serine => cysteine (module M00338, complete in this genome)
1) L-Serine + L-Homocysteine => L-Cystathionine. L-Serine + L-Homocysteine <=> L-Cystathionine + H2O (R01290, EC 4.2.1.22). Catalysed by cystathionine beta-synthase: KX01_933.
2) L-Cystathionine => L-Cysteine. L-Cystathionine + H2O <=> L-Cysteine + Ammonia + 2-Oxobutanoate (R01001, EC 4.4.1.1). Catalysed by cystathionine gamma-lyase: metC (KX01_525).

C1-unit interconversion, prokaryotes (module M00140, partly present)
1) Tetrahydrofolate <=> 5,10-Methylenetetrahydrofolate. 5,10-Methylenetetrahydrofolate + Glycine + H2O <=> Tetrahydrofolate + L-Serine (R00945, EC 2.1.2.1). Catalysed by glycine hydroxymethyltransferase: KX01_1682.
2) 5,10-Methylenetetrahydrofolate <=> 5,10-Methenyltetrahydrofolate. 5,10-Methylenetetrahydrofolate + NADP+ <=> 5,10-Methenyltetrahydrofolate + NADPH (R01220, EC 1.5.1.5). Catalysed by methylenetetrahydrofolate dehydrogenase (NADP+) / methenyltetrahydrofolate cyclohydrolase: folD (KX01_31).
3) 5,10-Methenyltetrahydrofolate <=> 10-Formyltetrahydrofolate. 5,10-Methenyltetrahydrofolate + H2O <=> 10-Formyltetrahydrofolate + H+ (R01655, EC 3.5.4.9). Catalysed by methylenetetrahydrofolate dehydrogenase (NADP+) / methenyltetrahydrofolate cyclohydrolase: folD.
4) 10-Formyltetrahydrofolate <=> Tetrahydrofolate. Reaction R00943. No gene is listed for this step.

Further reactions
* Betaine => N,N-Dimethylglycine. Betaine + L-Homocysteine <=> N,N-Dimethylglycine + L-Methionine (R02821, EC 2.1.1.5). Catalysed by betaine-homocysteine S-methyltransferase: KX01_643, KX01_645.
* L-Methionine => S-Adenosyl-L-methionine. Orthophosphate + Diphosphate + S-Adenosyl-L-methionine <=> ATP + L-Methionine + H2O (R00177, EC 2.5.1.6). Catalysed by S-adenosylmethionine synthetase: metK (KX01_676).
* Tetrahydrofolate <=> 5,10-Methylenetetrahydrofolate. [Protein]-S8-aminomethyldihydrolipoyllysine + Tetrahydrofolate <=> Dihydrolipoylprotein + 5,10-Methylenetetrahydrofolate + Ammonia (R04125, EC 2.1.2.10). Catalysed by glycine cleavage system T protein (aminomethyltransferase): gcvT (KX01_832).
* 5,10-Methylenetetrahydrofolate <=> Dihydrofolate. dUMP + 5,10-Methylenetetrahydrofolate <=> Dihydrofolate + dTMP (R02101, EC 2.1.1.45). Catalysed by thymidylate synthase: thyA (KX01_1083).
* Dihydrofolate <=> Tetrahydrofolate. Tetrahydrofolate + NAD+ <=> Dihydrofolate + NADH + H+ (R00936, EC 1.5.1.3). Catalysed by dihydrofolate reductase: dfrA (KX01_189).
* Dihydrofolate <=> Tetrahydrofolate. Tetrahydrofolate + NADP+ <=> Dihydrofolate + NADPH + H+ (R00939, EC 1.5.1.3). Catalysed by dihydrofolate reductase: dfrA.
* 5,10-Methenyltetrahydrofolate => Folinic acid. Folinic acid <=> 5,10-Methenyltetrahydrofolate + H2O (R02300, EC 2.1.2.10). Catalysed by glycine cleavage system T protein (aminomethyltransferase): gcvT.
* Folinic acid => 5,10-Methenyltetrahydrofolate. ATP + Folinic acid + H+ <=> ADP + Orthophosphate + 5,10-Methenyltetrahydrofolate (R02301, EC 6.3.3.2). Catalysed by 5-formyltetrahydrofolate cyclo-ligase: KX01_1092.
* 5,10-Methenyltetrahydrofolate => Tetrahydrofolate. 5'-Phosphoribosylglycinamide + 5,10-Methenyltetrahydrofolate + H2O <=> 5'-Phosphoribosyl-N-formylglycinamide + Tetrahydrofolate (R04326, EC 2.1.2.2). Catalysed by phosphoribosylglycinamide formyltransferase 1: purN (KX01_34).
* 10-Formyltetrahydrofolate => Tetrahydrofolate. 10-Formyltetrahydrofolate + H2O <=> Formate + Tetrahydrofolate (R00944, EC 3.5.1.10). Catalysed by formyltetrahydrofolate deformylase: purU (KX01_497), purU (KX01_836).
* 10-Formyltetrahydrofolate <=> Tetrahydrofolate. 10-Formyltetrahydrofolate + 5'-Phosphoribosylglycinamide <=> Tetrahydrofolate + 5'-Phosphoribosyl-N-formylglycinamide (R04325, EC 2.1.2.2). Catalysed by phosphoribosylglycinamide formyltransferase 1: purN.
* 10-Formyltetrahydrofolate <=> Tetrahydrofolate. 10-Formyltetrahydrofolate + 1-(5'-Phosphoribosyl)-5-amino-4-imidazolecarboxamide <=> Tetrahydrofolate + 1-(5'-Phosphoribosyl)-5-formamido-4-imidazolecarboxamide (R04560, EC 2.1.2.3). Catalysed by phosphoribosylaminoimidazolecarboxamide formyltransferase / IMP cyclohydrolase: purH (KX01_302).
* Folate => Tetrahydrofolate. Tetrahydrofolate + 2 NAD+ <=> Folate + 2 NADH + 2 H+ (R00937, EC 1.5.1.3). Catalysed by dihydrofolate reductase: dfrA.
* Folate => Tetrahydrofolate. Tetrahydrofolate + 2 NADP+ <=> Folate + 2 NADPH + 2 H+ (R00940, EC 1.5.1.3). Catalysed by dihydrofolate reductase: dfrA.
* Folate <=> Dihydrofolate. Dihydrofolate + NAD+ <=> Folate + NADH + H+ (R02235, EC 1.5.1.3). Catalysed by dihydrofolate reductase: dfrA.
* Folate <=> Dihydrofolate. Dihydrofolate + NADP+ <=> Folate + NADPH + H+ (R02236, EC 1.5.1.3). Catalysed by dihydrofolate reductase: dfrA.

Other genes on the map
* KX01_834: glycine cleavage system P-family protein [K00282; EC 1.4.4.2]
* KX01_835: beta-eliminating lyase family protein [K00283; EC 1.4.4.2]
* lpdA (KX01_779): dihydrolipoyl dehydrogenase [K00382; EC 1.8.1.4]
* gcvH (KX01_1129): glycine cleavage system H protein [K02437]
* gcvH (KX01_833): glycine cleavage system H protein [K02437]

Modules complete in this genome
* Cysteine biosynthesis, homocysteine + serine => cysteine (M00338)
* Glycine cleavage system (M00621)
